AGORA2 Helicobacter fennelliae MRY12 0050, a genome-scale metabolic model of Helicobacter fennelliae MRY12 0050: subsystems with one or two reactions
Reactions are grouped by the subsystem they have in other AGORA2 strains.

Benzoate degradation
1. 4-oxalocrotonate tautomerase (2HMCOXT), EC 5.3.2.6
   2-Hydroxymuconate ⇌ 4-Oxalocrotonate  (cytoplasm)
   Genes: HFN_RS03810 or HFN_RS07080

Purine catabolism
1. 5aizc decarboxylase (5AIZCDC), EC 4.1.1.21
   5-amino-1-(5-phospho-D-ribosyl)imidazole-4-carboxylate + proton → 5-amino-1-(5-phospho-D-ribosyl)imidazole + Carbon dioxide  (cytoplasm)
   Genes: (unknown gene and HFN_RS02700) or HFN_RS02700

Pentose and glucuronate interconversions
1. arabinose-5-phosphate isomerase (A5PISO), EC 5.3.1.13
   D-ribulose 5-phosphate(2-) ⇌ D-Arabinose 5-phosphate  (cytoplasm)
   Genes: HFN_RS03920
2. L-arabinitol:NADP oxidoreductase (ABTOXy), EC 1.1.1.21
   L-arabinitol + Nicotinamide adenine dinucleotide phosphate ⇌ L-arabinose + proton + Nicotinamide adenine dinucleotide phosphate - reduced  (cytoplasm)
   Genes: HFN_RS04020

Fatty acid oxidation
1. Acetyl Coenzyme A Acp Transacylase (ACOATA), EC 2.3.1.38
   acyl carrier protein + Acetyl-CoA ⇌ Acetyl-ACP + Coenzyme A  (cytoplasm)
   Genes: HFN_RS05340 and HFN_RS02440
2. Malonyl Coenzyme A-Acp Transacylase (MCOATA), EC 2.3.1.85
   acyl carrier protein + Malonyl-CoA ⇌ Coenzyme A + Malonyl-[acyl-carrier protein]  (cytoplasm)
   Genes: HFN_RS07260

Nucleotide salvage pathway
1. Adenine Phosphoribosyltransferase (ADPT), EC 2.4.2.7, 2.4.2.8
   Adenine + 5-Phospho-alpha-D-ribose 1-diphosphate → AMP + Diphosphate  (cytoplasm)
   Genes: HFN_RS10155

Phosphonate and phosphinate metabolism
1. 2 aminoethylphosphonate pyruvate transaminase (AEPPT), EC 2.6.1.37
   (2-Aminoethyl)phosphonate + Pyruvate → L-alanine + Phosphonoacetaldehyde  (cytoplasm)
   Genes: HFN_RS02545

Glutathione metabolism
1. Alanyl Aminopeptidase (Cys-Gly) (AMPTASECG), EC 3.4.11.1, 3.4.11.2, 3.4.11.23, 3.4.13.-, 3.4.13.18
   L-cysteinylglycine + Water → L-cysteine + Glycine  (cytoplasm)
   Genes: HFN_RS05210 or HFN_RS10165 or HFN_RS01200 or HFN_RS04255
2. Gamma-glutamyltransferase (GGTA), EC 2.3.2.2
   L-cysteinylglycine + L-glutamate → Reduced glutathione + Water  (cytoplasm)

Biotin metabolism
1. biotin-carboxyl-carrier-protein:carbon-dioxide ligase (ADP-forming) (BTNCLi)
   Holocarboxylase (biotin covalent bound to Lys residue of apoC) + ATP + Bicarbonate → ADP + Carboxybiotin-carboxyl-carrier protein + proton + hydrogenphosphate  (cytoplasm)
   Genes: HFN_RS09840 and unknown gene and HFN_RS09835 and unknown gene
2. Biotin synthase (BTS4), EC 2.8.1.6
   S-Adenosyl-L-methionine + Dethiobiotin + Sulfur → Biotin + 5-Deoxyadenosine + proton + L-methionine  (cytoplasm)
   Genes: HFN_RS10235

Aminobenzoate degradation
1. Acylamide aminohydrolase (BZAMAH), EC 3.5.1.4
   Benzamide + Water → benzoate + Ammonium  (cytoplasm)
   Genes: HFN_RS09330

Transport, extracellular
1. Benzamide diffusion extracellular to periplasm (BZAMtex)
   Benzamide [extracellular] ⇌ Benzamide [periplasm]

Starch and sucrose metabolism
1. Glucose-1-phosphate cytidylyltransferase (EC 2.7.7.33) (G1PCT)
   CTP + D-Glucose 1-phosphate + proton ⇌ CDPglucose + Diphosphate  (cytoplasm)
   Genes: HFN_RS01340

Nucleotide sugar metabolism
1. Glucose-1-Phosphate Thymidylyltransferase (G1PTT), EC 2.7.7.24
   dTTP + D-Glucose 1-phosphate + proton → dTDP-glucose(2-) + Diphosphate  (cytoplasm)
2. DTDPglucose 4, 6-Dehydratase (TDPGDH), EC 4.2.1.46
   dTDP-glucose(2-) → dTDP-4-dehydro-6-deoxy-alpha-D-glucose(2-) + Water  (cytoplasm)
   Genes: HFN_RS01370

Galactose metabolism
1. UTP-Glucose-1-Phosphate Uridylyltransferase (GALU), EC 2.7.7.9
   D-Glucose 1-phosphate + proton + UTP ⇌ Diphosphate + UDPglucose  (cytoplasm)
   Genes: HFN_RS03075
2. UDPglucose 4-Epimerase (UDPG4E), EC 5.1.3.2
   UDPglucose ⇌ UDP-D-galactose(2-)  (cytoplasm)
   Genes: HFN_RS01415 or HFN_RS11410 or HFN_RS01420 or HFN_RS02270 or HFN_RS01425 or HFN_RS01320 or HFN_RS02345

tRNA Charging
1. glutamyl-tRNA reductase (GLUTRR), EC 1.2.1.70
   L-Glutamyl-tRNA(Glu) + proton + Nicotinamide adenine dinucleotide phosphate - reduced → L-Glutamate 1-semialdehyde + Nicotinamide adenine dinucleotide phosphate + tRNA (Glu)  (cytoplasm)
   Genes: HFN_RS08720
2. Glutamyl-tRNA synthetase (GLUTRS), EC 6.1.1.17
   ATP + L-glutamate + tRNA (Glu) → AMP + L-Glutamyl-tRNA(Glu) + Diphosphate  (cytoplasm)
   Genes: HFN_RS05740

Glyoxylate and dicarboxylate metabolism
1. Glyoxylate Oxidase (GLXO1)
   glyoxylate + Water + Nicotinamide adenine dinucleotide → 2 proton + Nicotinamide adenine dinucleotide - reduced + oxalate(2-)  (cytoplasm)
   Genes: HFN_RS01575
2. Phosphoglycolate Phosphatase (PGLYCP), EC 3.1.3.18
   2-phosphonatoglycolate(3-) + Water → glycolate + hydrogenphosphate  (cytoplasm)
   Genes: HFN_RS01275

Miscellaneous
1. Carboxylic Acid Dissociation (H2CO3D), EC 4.2.1.1
   Carbon dioxide + Water ⇌ proton + Bicarbonate  (cytoplasm)
   Genes: HFN_RS03865 or HFN_RS01900

Biosynthesis of siderophore group nonribosomal peptides
1. isochorismatase (ICHORT), EC 3.3.2.1
   Water + Isochorismate → 2,3-Dihydro-2,3-dihydroxybenzoate + Pyruvate  (cytoplasm)
   Genes: HFN_RS01235

Oxidative phosphorylation
1. Inorganic Diphosphatase (PPA), EC 3.6.1.1
   Water + Diphosphate → proton + 2 hydrogenphosphate  (cytoplasm)
   Genes: HFN_RS06805

Others
1. NADPH protein-disulfide oxidoreductase (PRODTHLOX)
   Nicotinamide adenine dinucleotide phosphate + Protein dithiol ⇌ proton + Nicotinamide adenine dinucleotide phosphate - reduced + Protein disulfide  (cytoplasm)
   Genes: HFN_RS09685
2. Peptide-methionine thioredoxin-disulfide S-oxidoreductase (TRDOXOX)
   Water + Peptide-L-methionine + Oxidized thioredoxin ⇌ Peptide-L-methionine (R)-S-oxide + Reduced thioredoxin  (cytoplasm)
   Genes: HFN_RS01785

Sulfur metabolism
1. Thioredoxin reductase (EC 1.8.1.9) (TRDRr)
   proton + Nicotinamide adenine dinucleotide phosphate - reduced + Oxidized thioredoxin ⇌ Nicotinamide adenine dinucleotide phosphate + Reduced thioredoxin  (cytoplasm)
   Genes: HFN_RS05980